Organism: Lupinus angustifolius. Proteins placed by automatic annotation (unreviewed entries).

Other members. Genes: TanjilG_28399 (A0A394DCJ0), TanjilG_10459 (A0A4P1R459)

Pathway: 7,8-dihydroneopterin triphosphate biosynthesis (cofactor biosynthesis) in Lupinus angustifolius.
